# Protein biosynthesis > ribosome biogenesis > large ribosomal subunit (LSU) > LSU processome > pre-60S ribosomal subunit nuclear assembly > assembly factor (NLE)

Organism: Sorghum bicolor
Source: MapMan bin assignment (PLAZA 5.0)

Genes assigned to this bin (1):
- LOC8065340 (notchless protein homolog)

Identifier: 17.1.2.2.1.12
Parent bin: Protein biosynthesis > ribosome biogenesis > large ribosomal subunit (LSU) > LSU processome > pre-60S ribosomal subunit nuclear assembly
